Phosphatidylethanolamine biosynthesis in Shewanella polaris

Class: Phospholipid metabolism. Proteins placed by automatic annotation (unreviewed entries).

Sub-pathway: phosphatidylethanolamine from CDP-diacylglycerol
Step 2 of 2: phosphatidylserine decarboxylase (EC 4.1.1.65). Genes: psd (FH971_17240, A0A4Y5YI99)
  a 1,2-diacyl-sn-glycero-3-phospho-L-serine + H(+) = a 1,2-diacyl-sn-glycero-3-phosphoethanolamine + CO2 [RHEA:20828]
